Organism: Streptomyces adustus. Proteins placed by automatic annotation (unreviewed entries).

Sub-pathway: 2-hydroxy-3-oxobutyl phosphate from D-ribulose 5-phosphate
Step 1 of 1: 3,4-dihydroxy-2-butanone-4-phosphate synthase (EC 4.1.99.12); GTP cyclohydrolase II (EC 3.5.4.25). Genes: ribBA (FNH09_30770, A0A5N8VN29)
  D-ribulose 5-phosphate = (2S)-2-hydroxy-3-oxobutyl phosphate + formate + H(+) [RHEA:18457]
  GTP + 4 H2O = 2,5-diamino-6-hydroxy-4-(5-phosphoribosylamino)-pyrimidine + formate + 2 phosphate + 3 H(+) [RHEA:23704]

Sub-pathway: 5-amino-6-(D-ribitylamino)uracil from GTP
Step 1 of 4: GTP cyclohydrolase II (EC 3.5.4.25). Genes: ribA (FNH09_23115, A0A5N8VFK4), ribA (FNH09_40375, A0A5N8VSV9)
  GTP + 4 H2O = 2,5-diamino-6-hydroxy-4-(5-phosphoribosylamino)-pyrimidine + formate + 2 phosphate + 3 H(+) [RHEA:23704]
Step 2 of 4: diaminohydroxyphosphoribosylaminopyrimidine deaminase (EC 3.5.4.26); 5-amino-6-(5-phosphoribosylamino)uracil reductase (EC 1.1.1.193). Genes: FNH09_40385 (A0A5N8VRF8)
  2,5-diamino-6-hydroxy-4-(5-phosphoribosylamino)-pyrimidine + H2O + H(+) = 5-amino-6-(5-phospho-D-ribosylamino)uracil + NH4(+) [RHEA:21868]
  5-amino-6-(5-phospho-D-ribitylamino)uracil + NADP(+) = 5-amino-6-(5-phospho-D-ribosylamino)uracil + NADPH + H(+) [RHEA:17845]

Sub-pathway: riboflavin from 2-hydroxy-3-oxobutyl phosphate and 5-amino-6-(D-ribitylamino)uracil
Step 1 of 2: 6,7-dimethyl-8-ribityllumazine synthase (EC 2.5.1.78). Genes: ribH (FNH09_30775, A0A5N8VKB9)
  (2S)-2-hydroxy-3-oxobutyl phosphate + 5-amino-6-(D-ribitylamino)uracil = 6,7-dimethyl-8-(1-D-ribityl)lumazine + phosphate + 2 H2O + H(+) [RHEA:26152]

Pathway: riboflavin biosynthesis (cofactor biosynthesis) in Streptomyces adustus.
